Polypeptide chain elongation in Pseudogymnoascus destructans 20631-21

Class: Protein biosynthesis. Proteins placed by automatic annotation (unreviewed entries).

Member. Genes: GMDG_03850 (L8G865)
  ATP + H2O = ADP + phosphate + H(+) [RHEA:13065]
Other members. Genes: MEF1 (GMDG_06419, L8FTJ1)
